EMBL GEMs Streptomyces collinus Tu 365: genome-scale metabolic model of Streptomyces collinus Tu 365
Built automatically with CarveMe from the RefSeq genome (Machado et al. 2018, PMID 30192979).

The model has 1837 reactions, 1297 metabolites and 1052 genes. Metabolites by compartment: cytosol 880, periplasm 212, extracellular space 205.
The model file names no subsystems; reactions are grouped by the subsystem or pathway that their identifiers have in BiGG, VMH, KEGG or MetaCyc, so a group may be only a fragment of its pathway.

Subsystems (reactions, genes):
- Exchange and demand reactions: 207, 0
- Transport, Inner Membrane: 139, 83
- Cofactor and Prosthetic Group Biosynthesis: 122, 124
- Cell Envelope Biosynthesis: 107, 51
- Nucleotide Salvage Pathway: 106, 63
- Alternate Carbon Metabolism: 102, 115
- Transport: 94, 91
- Transport, Outer Membrane Porin: 87, 2
- Glycerophospholipid metabolism: 75, 20
- Membrane Lipid Metabolism: 51, 34
- Lipopolysaccharide Biosynthesis / Recycling: 42, 8
- Arginine and proline metabolism: 40, 46
- Transport, extracellular: 40, 31
- Inorganic Ion Transport and Metabolism: 30, 21
- Purine and Pyrimidine Biosynthesis: 22, 26
- Murein Recycling: 21, 13
- Glycolysis / Gluconeogenesis: 21, 38
- Valine, leucine, and isoleucine metabolism: 20, 18
- Methionine Metabolism: 20, 11
- Tyrosine, Tryptophan, and Phenylalanine Metabolism: 20, 25
- Reactions with no subsystem: 20, 11
- Oxidative Phosphorylation: 20, 32
- Histidine metabolism: 17, 20
- Transport, Outer Membrane: 15, 2
- Threonine and Lysine Metabolism: 14, 22
- Carbohydrates and related molecules: 13, 8
- Membrane Metabolism: 13, 7
- Folate Metabolism: 13, 12
- Citric Acid Cycle: 12, 20
- Fatty Acid Metabolism: 12, 9
- Pyruvate metabolism: 11, 15
- Vitamins and Cofactor Biosynthesis: 10, 9
- Cysteine Metabolism: 10, 18
- Glycine and Serine Metabolism: 10, 16
- Pentose phosphate pathway: 10, 13
- Murein Biosynthesis: 10, 6
- Alanine and Aspartate Metabolism: 8, 13
- Amino acids and related molecules: 8, 6
- Aromatic Compound degradation: 7, 6
- Phosphate and sulfur: 7, 1
- Central Metabolism: 7, 13
- Anaplerotic Reactions: 7, 8
- Lipids: 6, 8
- Redox Metabolism: 6, 8
- Nitrogen metabolism: 6, 6
- Lysine metabolism: 6, 7
- Fatty acid activation: 6, 6
- Tyrosine metabolism: 5, 4
- Aromatic Compounds Degradation, B Ketoadipate pathway: 5, 6
- Sulfur metabolism: 5, 4
- Starch and sucrose metabolism: 5, 6
- Valine, leucine and isoleucine degradation: 5, 3
- Glutamate metabolism: 5, 12
- Glyoxylate Metabolism: 5, 4
- Nucleotides and nucleic acids: 4, 1
- TCA cycle: 4, 3
- Methylglyoxal Metabolism: 4, 8
- Other Amino Acid Metabolism: 4, 5
- 4 hydroxyphenylacetate catabolism: 4, 2
- Membrane bioenergetics: 4, 6
- Polyprenyl Metabolism: 4, 2
- Pyrimidine metabolism: 4, 3
- Fructose and mannose metabolism: 4, 6
- Galactose metabolism: 4, 3
- Xylan Metabolism: 4, 2
- Glycine, serine, alanine, and threonine metabolism: 4, 7
- Aromatic Acid Breakdown: 3, 2
- Fatty Acid Degradation: 3, 10
- Riboflavin metabolism: 3, 5
- Propanoate metabolism: 3, 7
- Butanoate metabolism: 3, 4
- Nucleotide Metabolism: 3, 3
- Amino Acid Metabolism: 3, 4
- Glycerolipid metabolism: 3, 6
- Glycine, serine and threonine metabolism: 3, 3
- Putative Transporters: 3, 2
- Glyoxylate and dicarboxylate metabolism: 3, 5
- Fatty acid synthesis: 3, 2
- Glycolysis: 2, 2
- Nucleotides: 2, 3
- Purine synthesis: 2, 1
- Coenzymes and prosthetic groups: 2, 2
- Purine metabolism: 2, 2
- Secondary transporters: 2, 0
- Respiratory chain: 2, 2
- Glucan Metabolism: 2, 3
- Glutathione metabolism: 2, 2
- Laminarine Metabolism: 2, 3
- Sugar Metabolism: 2, 2
- NAD Metabolism: 2, 1
- Biomass and maintenance functions: 2, 5
- Gluconeogenesis: 2, 3
- Respiration: 2, 2
- Benzoate degradation: 1, 2
- Urea cycle and metabolism of amino groups: 1, 1
- Aminosugars metabolism: 1, 1
- Transport of unknown mechanism: 1, 0
- IMP Biosynthesis: 1, 3
- Ubiquinone Biosynthesis: 1, 1
- ATP-driven transport: 1, 3
- Alternate Carbon and Nitrogen source, Amines and Polyamines Metabolism: 1, 1
- Folate biosynthesis: 1, 1
- UTP/CTP de novo Synthesis: 1, 1
- Methane metabolism: 1, 2
- Wood Ljungadhl Pathway: 1, 1
- Iron uptake and metabolism: 1, 0
- One carbon pool by folate: 1, 2
- Calvin cycle/Pentose phosphate pathway: 1, 1
- Terpenoid backbone biosynthesis: 1, 1
- Fatty acid elongation: 1, 2
- Anaplerotic Pathway: 1, 0
- Photosynthesis: 1, 1
- Inositol phosphate metabolism: 1, 3
- 1 2 Propanediol Catabolism: 1, 1
- Inositol Metabolism: 1, 1
- Energy Metabolism: 1, 1
- Nicotinate and nicotinamide metabolism: 1, 1
- Channel-type facilitator: 1, 1
- Other: 1, 0
- Nitrite metabolism: 1, 1
- Arabinogalactan biosynthesis: 1, 1
- CoA Biosynthesis: 1, 1
- Vitamin B6 metabolism: 1, 1
- Pyridoxine Metabolism: 1, 1
- Alternate Carbon source: 1, 0
- Cofactor Metabolism: 1, 1
- Alanine, aspartate and glutamate metabolism: 1, 1
- Oxidoreduction of electron transfer metabolites: 1, 1
- Cofactor and Prosthetic Group Metabolism: 1, 5
- Tryptophan metabolism: 1, 5
- Aromatic Compounds Degradation, Toluene Pathway: 1, 2

Biomass reaction Biomass reaction: 0.000215957 10-Formyltetrahydrofolate + 0.497466 L-Alanine + 0.000215957 S-Adenosyl-L-methionine + 0.286451 L-Arginine + 0.233442 L-Asparagine + 0.233442 L-Aspartate + 52.4155 ATP + 0.00504062 Calcium + 0.00504062 Chloride + 0.000557809 Coenzyme A + 9.68419e-05 Co2+ + 0.129292 CTP + 0.000686609 Cu2+ + 0.0886878 L-Cysteine + 0.0253397 DATP + 0.0261638 DCTP + 0.0261638 DGTP + 0.0253397 DTTP + 0.000215957 Flavin adenine dinucleotide oxidized + 0.00650293 Fe2+ + 0.00756142 Fe3+ + 0.254849 L-Glutamine + 0.254849 L-Glutamate + 0.59329 Glycine + 0.208303 GTP + 47.0666 H2O + 0.0917461 L-Histidine + 0.281354 L-Isoleucine + 0.189029 Potassium + 0.436303 L-Leucine + 0.332324 L-Lysine + 0.148832 L-Methionine + 0.00840103 Magnesium + 0.000215957 5,10-Methylenetetrahydrofolate + 0.000669178 Mn2+ + 9.68419e-05 Menaquinol 8 + 0.00177318 Nicotinamide adenine dinucleotide + 0.000432883 Nicotinamide adenine dinucleotide phosphate + 0.179414 L-Phenylalanine + 0.214074 L-Proline + 0.000215957 Pyridoxal 5'-phosphate + 0.000215957 Riboflavin + 0.208977 L-Serine + 0.004201 Sulfate + 0.000215957 5,6,7,8-Tetrahydrofolate + 0.000215957 Thiamine diphosphate + 0.245675 L-Threonine + 0.0550478 L-Tryptophan + 0.133541 L-Tyrosine + 0.0968419 Undecaprenyl-diphospho-N-acetylmuramoyl-(N-acetylglucosamine)-L-ala-D-glu-meso-2,6-diaminopimeloyl-D-ala-D-ala + 0.139553 UTP + 0.409798 L-Valine + 0.000330231 Zinc => 52.2462 ADP + 52.2462 H+ + 52.242 Phosphate + 0.749462 Diphosphate